Pathway: Cutin, suberine and wax biosynthesis - Nocardioides bizhenqiangii
KEGG pathway nbi00073
Organism: Nocardioides bizhenqiangii (Prokaryotes > Bacteria > Actinomycetota > Nocardioides)
Projected from a reference pathway through KEGG orthologs, so not all of it need apply to this organism.
Only part of this genome's gene assignments is listed here.
Class: Metabolism > Lipid metabolism

Reactions:
- Long-chain acyl-CoA + Primary alcohol => Wax ester. Long-chain acyl-CoA + Long-chain alcohol <=> CoA + Wax ester (R13459, EC 2.3.1.75). Catalysed by wax synthase / diacylglycerol O-acyltransferase: SHK19_03695, SHK19_06425, SHK19_12695, SHK19_19930.
- Long-chain acyl-CoA => Long-chain alcohol. Long-chain acyl-CoA + 2 NADPH + 2 H+ <=> Long-chain alcohol + 2 NADP+ + CoA (R10104, EC 1.2.1.84). Catalysed by alcohol-forming fatty acyl-CoA reductase: SHK19_13190; alcohol-forming fatty acyl-CoA reductase: SHK19_09175.
